# Two-component system - Raphidiopsis curvata
KEGG pathway rcs02020
Organism: Raphidiopsis curvata (Prokaryotes > Bacteria > Cyanobacteriota > Raphidiopsis)
Genes are placed on KEGG's reference pathway by orthology. The organism may not use every step.
Class: Environmental Information Processing > Signal transduction

[Interactions and regulation (reference wiring, genes placed by orthology)]
Orthophosphate is linked to NIES932_28810 [phoR] (relation type not given).
NIES932_28810 [phoR] activates NIES932_28820 [phoB] by phosphorylation.
Potassium cation activates NIES932_07630 [kdpD].

[Genes]
NIES932_28810: PAS/PAC sensor signal transduction histidine kinase [K07636; EC 2.7.13.3]
NIES932_28820: winged helix family two component transcriptional regulator [K07657]
NIES932_01340: phosphate ABC transporter periplasmic phosphate-binding protein [K02040]
NIES932_19200: phosphate binding protein [K02040]
NIES932_07630: Osmosensitive K+ channel Signal Transduction Histidine Kinase, sensor domain protein [K07646; EC 2.7.13.3]
NIES932_21500: potassium-transporting ATPase subunit
NIES932_21510: K+-transporting ATPase subunit
NIES932_21520: potassium-dependent ATPase subunit
